Pentose and glucuronate interconversions - Paenibacillus peoriae
KEGG pathway ppeo00040
Organism: Paenibacillus peoriae (Prokaryotes > Bacteria > Bacilli > Paenibacillus)
Derived from the reference map by orthology, which does not show that the pathway is active here.
Class: Metabolism > Carbohydrate metabolism

Glucuronate degradation, glucuronate => pyruvate + glyceraldehyde-3P (module M00061, complete in this genome):
Step 1: D-Glucuronate <=> D-Fructuronate (R01482, EC 5.3.1.12). Catalysed by glucuronate isomerase: ABE82_10910.
Step 2: D-Fructuronate <=> D-Mannonate. D-Mannonate + NAD+ <=> D-Fructuronate + NADH + H+ (R02454, EC 1.1.1.57). Catalysed by fructuronate reductase: ABE82_13225.
Step 3: D-Mannonate <=> 2-Dehydro-3-deoxy-D-gluconate. D-Mannonate <=> 2-Dehydro-3-deoxy-D-gluconate + H2O (R05606, EC 4.2.1.8). Catalysed by mannonate dehydratase: ABE82_13220.
Step 4: 2-Dehydro-3-deoxy-D-gluconate <=> 2-Dehydro-3-deoxy-6-phospho-D-gluconate. ATP + 2-Dehydro-3-deoxy-D-gluconate <=> ADP + 2-Dehydro-3-deoxy-6-phospho-D-gluconate (R01541, EC 2.7.1.45). Catalysed by 2-dehydro-3-deoxygluconokinase: ABE82_24315.
Step 5: 2-Dehydro-3-deoxy-6-phospho-D-gluconate <=> Pyruvate + D-Glyceraldehyde 3-phosphate. 2-Dehydro-3-deoxy-6-phospho-D-gluconate <=> D-Glyceraldehyde 3-phosphate + Pyruvate (R05605, EC 4.1.2.14). Catalysed by 2-dehydro-3-deoxyphosphogluconate aldolase / (4S)-4-hydroxy-2-oxoglutarate aldolase: ABE82_24305.

Galacturonate degradation, bacteria, galacturonate => pyruvate + glyceraldehyde-3P (module M00631, complete in this genome):
Step 1: D-Galacturonate <=> D-Tagaturonate (R01983, EC 5.3.1.12). Catalysed by glucuronate isomerase: ABE82_10910.
Step 2: D-Tagaturonate => D-Altronate. D-Altronate + NAD+ <=> D-Tagaturonate + NADH + H+ (R02555, EC 1.1.1.58). Catalysed by tagaturonate reductase: ABE82_10930.
Step 3: D-Altronate => 2-Dehydro-3-deoxy-D-gluconate. D-Altronate <=> 2-Dehydro-3-deoxy-D-gluconate + H2O (R01540, EC 4.2.1.7). Catalysed by altronate hydrolase: ABE82_10935.
Step 4: 2-Dehydro-3-deoxy-D-gluconate <=> 2-Dehydro-3-deoxy-6-phospho-D-gluconate. Reaction R01541 (ABE82_24315), as in step 4 of module M00061.
Step 5: 2-Dehydro-3-deoxy-6-phospho-D-gluconate <=> Pyruvate + D-Glyceraldehyde 3-phosphate. Reaction R05605 (ABE82_24305), as in step 5 of module M00061.

Further reactions:
- UDP-glucose <=> UDP-glucuronate. UDP-glucose + H2O + 2 NAD+ <=> UDP-glucuronate + 2 NADH + 2 H+ (R00286, EC 1.1.1.22). Catalysed by UDPglucose 6-dehydrogenase: ABE82_05965, ABE82_06050.
- Xylitol <=> D-Xylulose. Xylitol + NAD+ <=> D-Xylulose + NADH + H+ (R01896, EC 1.1.1.14). Catalysed by L-iditol 2-dehydrogenase: ABE82_12340, ABE82_13085.
- D-Xylulose <=> D-Xylulose 5-phosphate. ATP + D-Xylulose <=> ADP + D-Xylulose 5-phosphate (R01639, EC 2.7.1.17). Catalysed by xylulokinase: ABE82_21360.
- Pectin => Pectate. Pectin + n H2O <=> n Methanol + Pectate (R02362, EC 3.1.1.11). Catalysed by pectinesterase: ABE82_16515.
- D-Glucose 1-phosphate => UDP-glucose. UTP + D-Glucose 1-phosphate <=> Diphosphate + UDP-glucose (R00289, EC 2.7.7.9). Catalysed by UTP--glucose-1-phosphate uridylyltransferase: ABE82_01685, ABE82_05910, ABE82_22860.
- L-Xylulose <=> L-Xylulose 1-phosphate. ATP + L-Xylulose <=> ADP + L-Xylulose 1-phosphate (R01902, EC 2.7.1.5). Catalysed by rhamnulokinase: ABE82_11425, ABE82_25030.
- L-Xylulose 1-phosphate <=> Glycerone phosphate + Glycolaldehyde (R01785, EC 4.1.2.19). Catalysed by rhamnulose-1-phosphate aldolase: ABE82_25040.
- L-Xylulose <=> L-Lyxose (R01906, EC 5.3.1.-). Catalysed by L-rhamnose isomerase / sugar isomerase: ABE82_11420.
- D-Xylose => D-Xylonolactone. D-Xylose + NAD+ <=> D-Xylonolactone + NADH + H+ (R01429, EC 1.1.1.121, 1.1.1.175). Catalysed by D-xylose 1-dehydrogenase (NADP+, D-xylono-1,5-lactone-forming): ABE82_10775.
- 2,5-Dioxopentanoate => 2-Oxoglutarate. 2,5-Dioxopentanoate + NAD+ + H2O <=> 2-Oxoglutarate + NADH + H+ (R11768, EC 1.2.1.-). Catalysed by alpha-ketoglutaric semialdehyde dehydrogenase: ABE82_05055.
- D-Xylose => D-Xylonolactone. D-Xylose + NADP+ <=> D-Xylonolactone + NADPH + H+ (R01430, EC 1.1.1.179). Catalysed by dihydrodiol dehydrogenase / D-xylose 1-dehydrogenase (NADP): ABE82_04575; D-xylose 1-dehydrogenase (NADP+, D-xylono-1,5-lactone-forming): ABE82_10775.
- D-Xylose <=> D-Xylulose (R01432, EC 5.3.1.5). Catalysed by xylose isomerase: ABE82_21365.
- Pectate => 4-(4-Deoxy-alpha-D-gluc-4-enuronosyl)-D-galacturonate. Pectate <=> 4-(4-Deoxy-alpha-D-gluc-4-enuronosyl)-D-galacturonate + Pectate (R02361, EC 4.2.2.2). Catalysed by pectate lyase: ABE82_01255, ABE82_18485; pectate lyase C: ABE82_04465.
- 5-Dehydro-4-deoxy-D-glucuronate <=> (4S)-4,6-Dihydroxy-2,5-dioxohexanoate (R04383, EC 5.3.1.17). Catalysed by 4-deoxy-L-threo-5-hexosulose-uronate ketol-isomerase: ABE82_24310.
- 4-Deoxy-L-threo-hex-4-enopyranuronate <=> 5-Dehydro-4-deoxy-D-glucuronate (R13196, EC 4.2.99.25). Catalysed by unsaturated pyranuronate lyase: ABE82_18400.
- 2-Dehydro-3-deoxy-D-gluconate <=> (4S)-4,6-Dihydroxy-2,5-dioxohexanoate. 2-Dehydro-3-deoxy-D-gluconate + NAD+ <=> (4S)-4,6-Dihydroxy-2,5-dioxohexanoate + NADH + H+ (R01542, EC 1.1.1.127). Catalysed by 2-dehydro-3-deoxy-D-gluconate 5-dehydrogenase: ABE82_24300.
- D-Ribulose 5-phosphate <=> D-Xylulose 5-phosphate (R01529, EC 5.1.3.1). Catalysed by ribulose-phosphate 3-epimerase: ABE82_03180, ABE82_13090, ABE82_15820.
- D-Ribulose <=> D-Ribulose 5-phosphate. ATP + D-Ribulose <=> ADP + D-Ribulose 5-phosphate (R01526, EC 2.7.1.16). Catalysed by L-ribulokinase: ABE82_08845.
- L-Arabinose <=> L-Ribulose (R01761, EC 5.3.1.4). Catalysed by L-arabinose isomerase: ABE82_25515.
- L-Ribulose <=> L-Ribulose 5-phosphate. ATP + L-Ribulose <=> ADP + L-Ribulose 5-phosphate (R02439, EC 2.7.1.16). Catalysed by L-ribulokinase: ABE82_08845.
- L-Ribulose 5-phosphate <=> L-Xylulose 5-phosphate (R03244, EC 5.1.3.22). Catalysed by L-ribulose-5-phosphate 3-epimerase: ABE82_12080.
- L-Ribulose 5-phosphate <=> D-Xylulose 5-phosphate (R05850, EC 5.1.3.4). Catalysed by L-ribulose-5-phosphate 4-epimerase: araD (ABE82_25520).

Modules complete in this genome:
- Glucuronate degradation, glucuronate => pyruvate + glyceraldehyde-3P (M00061)
- Galacturonate degradation, bacteria, galacturonate => pyruvate + glyceraldehyde-3P (M00631)
